Photosynthesis > photophosphorylation > photosystem II > assembly > assembly factor (Psb32)
Panicum hallii, MapMan bin assignment (PLAZA 5.0)

Identifier: 1.1.1.3.12
Parent bin: Photosynthesis > photophosphorylation > photosystem II > assembly

Genes assigned to this bin (1):
- Pahal.3G287500
